Organism: Roseateles depolymerans. Proteins placed by automatic annotation (unreviewed entries).

Sub-pathway: D-glyceraldehyde 3-phosphate and glycerone phosphate from D-glucose
Step 2 of 4: glucose-6-phosphate isomerase (EC 5.3.1.9). Genes: pgi (RD2015_994, A0A0U3NAC8)
  alpha-D-glucose 6-phosphate = beta-D-fructose 6-phosphate [RHEA:11816]
Step 4 of 4: fructose-bisphosphate aldolase (EC 4.1.2.13). Genes: RD2015_618 (A0A0U3MYU8)
  beta-D-fructose 1,6-bisphosphate = D-glyceraldehyde 3-phosphate + dihydroxyacetone phosphate [RHEA:14729]

Sub-pathway: D-glyceraldehyde 3-phosphate from glycerone phosphate
Step 1 of 1: triose-phosphate isomerase (EC 5.3.1.1). Genes: tpiA (RD2015_3010, A0A0U3NGC2)
  D-glyceraldehyde 3-phosphate = dihydroxyacetone phosphate [RHEA:18585]

Sub-pathway: pyruvate from D-glyceraldehyde 3-phosphate
Step 2 of 5: phosphoglycerate kinase (EC 2.7.2.3). Genes: pgk (RD2015_613, A0A0U3CUY9)
  (2R)-3-phosphoglycerate + ATP = (2R)-3-phospho-glyceroyl phosphate + ADP [RHEA:14801]
Step 3 of 5: phosphoglycerate mutase (2,3-diphosphoglycerate-dependent) (EC 5.4.2.11); phosphoglycerate mutase (2,3-diphosphoglycerate-independent) (EC 5.4.2.12). Genes: gpmA (RD2015_4113, A0A0U3LQ55)
  (2R)-2-phosphoglycerate = (2R)-3-phosphoglycerate [RHEA:15901]
Step 4 of 5: phosphopyruvate hydratase (EC 4.2.1.11). Genes: eno (RD2015_2836, A0A0U3E2A3)
  (2R)-2-phosphoglycerate = phosphoenolpyruvate + H2O [RHEA:10164]
Step 5 of 5: pyruvate kinase (EC 2.7.1.40). Genes: RD2015_616 (A0A0U3MA10)
  pyruvate + ATP = phosphoenolpyruvate + ADP + H(+) [RHEA:18157]

Pathway: glycolysis (carbohydrate degradation) in Roseateles depolymerans.
